# Pantothenate and CoA biosynthesis - Deinococcus puniceus
KEGG pathway dpu00770
Organism: Deinococcus puniceus (Prokaryotes > Bacteria > Deinococcota > Deinococcus)
Projected from a reference pathway through KEGG orthologs, so not all of it need apply to this organism.
Class: Metabolism > Metabolism of cofactors and vitamins

Coenzyme A biosynthesis, pantothenate => CoA (module M00120, complete in this genome)
1) Pantothenate => D-4'-Phosphopantothenate. ATP + Pantothenate <=> ADP + D-4'-Phosphopantothenate (R03018, EC 2.7.1.33). Catalysed by type III pantothenate kinase: SU48_03015.
2) D-4'-Phosphopantothenate => (R)-4'-Phosphopantothenoyl-L-cysteine. CTP + D-4'-Phosphopantothenate + L-Cysteine <=> CMP + Diphosphate + (R)-4'-Phosphopantothenoyl-L-cysteine (R04231, EC 6.3.2.5). Catalysed by phosphopantothenoylcysteine decarboxylase / phosphopantothenate---cysteine ligase: SU48_00715.
3) (R)-4'-Phosphopantothenoyl-L-cysteine => Pantetheine 4'-phosphate. (R)-4'-Phosphopantothenoyl-L-cysteine <=> Pantetheine 4'-phosphate + CO2 (R03269, EC 4.1.1.36). Catalysed by phosphopantothenoylcysteine decarboxylase / phosphopantothenate---cysteine ligase: SU48_00715.
4) Pantetheine 4'-phosphate <=> Dephospho-CoA. ATP + Pantetheine 4'-phosphate <=> Diphosphate + Dephospho-CoA (R03035, EC 2.7.7.3). Catalysed by pantetheine-phosphate adenylyltransferase: SU48_10890.
5) Dephospho-CoA => CoA. ATP + Dephospho-CoA <=> ADP + CoA (R00130, EC 2.7.1.24). Catalysed by dephospho-CoA kinase: SU48_09975.

Pantothenate biosynthesis, 2-oxoisovalerate/spermine => pantothenate (module M00913, partly present)
1) 3-Methyl-2-oxobutanoic acid => 2-Dehydropantoate. 5,10-Methylenetetrahydrofolate + 3-Methyl-2-oxobutanoic acid + H2O <=> Tetrahydrofolate + 2-Dehydropantoate (R01226, EC 2.1.2.11). Catalysed by 3-methyl-2-oxobutanoate hydroxymethyltransferase: SU48_02605.
2) 2-Dehydropantoate <=> (R)-Pantoate. Reaction R02472. No gene is listed for this step.
3) New starting compound: Spermine => 3-Aminopropanal. Reaction R09076. No gene is listed for this step.
4) 3-Aminopropanal => beta-Alanine. 3-Aminopropanal + NAD+ + H2O <=> beta-Alanine + NADH + H+ (R00904, EC 1.2.1.3). Catalysed by aldehyde dehydrogenase (NAD+): SU48_13485.
5) (R)-Pantoate + beta-Alanine => Pantothenate. ATP + (R)-Pantoate + beta-Alanine <=> AMP + Diphosphate + Pantothenate (R02473, EC 6.3.2.1). Catalysed by pantoate--beta-alanine ligase: SU48_06940.

Further reactions
* CoA + Apo-[acyl-carrier protein] => Acyl-carrier protein + Adenosine 3',5'-bisphosphate. CoA + Apo-[acyl-carrier protein] <=> Adenosine 3',5'-bisphosphate + Acyl-carrier protein (R01625, EC 2.7.8.7). Catalysed by holo-[acyl-carrier protein] synthase: acpS (SU48_11140).
* Pyruvate => (S)-2-Acetolactate. (S)-2-Acetolactate + CO2 <=> 2 Pyruvate (R00226, EC 2.2.1.6). Catalysed by acetolactate synthase I/II/III large subunit: SU48_04795; acetolactate synthase I/III small subunit: SU48_04790.
* (S)-2-Acetolactate => (R)-2,3-Dihydroxy-3-methylbutanoate. (R)-2,3-Dihydroxy-3-methylbutanoate + NADP+ <=> (S)-2-Acetolactate + NADPH + H+ (R04439, EC 1.1.1.86). Catalysed by ketol-acid reductoisomerase: SU48_04785.
* (R)-2,3-Dihydroxy-3-methylbutanoate => 3-Methyl-2-oxobutanoic acid. (R)-2,3-Dihydroxy-3-methylbutanoate <=> 3-Methyl-2-oxobutanoic acid + H2O (R04441, EC 4.2.1.9). Catalysed by dihydroxy-acid dehydratase: SU48_06730.
* Pantetheine => Pantetheine 4'-phosphate. ATP + Pantetheine <=> ADP + Pantetheine 4'-phosphate (R02971, EC 2.7.1.33). Catalysed by type III pantothenate kinase: SU48_03015.
* N-((R)-Pantothenoyl)-L-cysteine => (R)-4'-Phosphopantothenoyl-L-cysteine. ATP + N-((R)-Pantothenoyl)-L-cysteine <=> ADP + (R)-4'-Phosphopantothenoyl-L-cysteine (R04391, EC 2.7.1.33). Catalysed by type III pantothenate kinase: SU48_03015.

Modules complete in this genome
* Coenzyme A biosynthesis, pantothenate => CoA (M00120)
